Organism: Rattus norvegicus (translated from human by orthology)

Regulation collected from pathway and interaction resources:
Egfr acts on [this gene product] [DOMINO, HINT, IntAct, Lit-BM-17, PhosphoPoint, SPIKE; PMID 16273093, 22973453, 24658140, 25402006, 31980649]
A0A8I5ZQ88 acts on [this gene product] [HPRD, Lit-BM-17, PhosphoPoint; PMID 7543898, 24457997]
A6J6S3 acts on [this gene product] [HPRD, NetPath, PhosphoPoint, SPIKE, Wang; PMID 10449770, 16189514]
B7SCI8 inhibits [this gene product] [PhosphoSite, RLIMS-P, SIGNOR, Sparser, iPTMnet; PMID 24284075, 26788993]
Zap70 acts on [this gene product] [HPRD, NetPath, PhosphoPoint, SPIKE, Wang; PMID 10449770, 16189514]
Erbb2 acts on [this gene product] [DOMINO, PhosphoPoint, SPIKE; PMID 16273093]
Fgfr1 acts on [this gene product] [HPRD, PhosphoPoint; PMID 15117958]
Myc (Myc proto-oncogene protein) inhibits [this gene product] [SPIKE; PMID 17093053]
A0A0G2JSI8 regulates transcription of [this gene product] [HTRIdb; PMID 20610535]
Foxp3 regulates transcription of [this gene product] [HTRIdb; PMID 20554955]
Myc (Myc proto-oncogene protein) induces transcription of [this gene product] [DoRothEA-A, HTRI, HTRIdb, RegNetwork, TRED, DoRothEA confidence A; PMID 12695333]
Binding partners, no direction known: Cbl [BioGRID, HPRD; PMID 10449770, 16327786, 18193084]; Cd247 [HPRD, NetPath, SPIKE, Wang; PMID 10449770, 14672952, 16189514]; Lat [HPRD, NetPath, SPIKE, Wang; PMID 10449770, 16189514]; Pafah1b2 [HPRD, SPIKE; PMID 16169070]; [this gene product] [HPRD, NetPath; PMID 10449770]; Vav1 [HPRD, SPIKE; PMID 10662792, 16189514]

Target: Sla
Identifier: A0A0G2K3G1